Chorismate biosynthesis in Novosphingobium fluoreni

Class: Metabolic intermediate biosynthesis. Proteins placed by automatic annotation (unreviewed entries).

Sub-pathway: chorismate from D-erythrose 4-phosphate and phosphoenolpyruvate
Step 2 of 7: 3-dehydroquinate synthase (EC 4.2.3.4). Genes: aroB (GGR39_002460, A0A7W6C9D2)
  7-phospho-2-dehydro-3-deoxy-D-arabino-heptonate = 3-dehydroquinate + phosphate [RHEA:21968]
Step 3 of 7: 3-dehydroquinate dehydratase (EC 4.2.1.10). Genes: aroQ (GGR39_002716, A0A7W6C023)
  3-dehydroquinate = 3-dehydroshikimate + H2O [RHEA:21096]
Step 4 of 7: shikimate dehydrogenase (NADP(+)) (EC 1.1.1.25). Genes: aroE (GGR39_000391, A0A7W6FY43)
  shikimate + NADP(+) = 3-dehydroshikimate + NADPH + H(+) [RHEA:17737]
Step 5 of 7: shikimate kinase (EC 2.7.1.71). Genes: aroK (GGR39_002461, A0A7W6C4N2)
  shikimate + ATP = 3-phosphoshikimate + ADP + H(+) [RHEA:13121]
Step 6 of 7: 3-phosphoshikimate 1-carboxyvinyltransferase (EC 2.5.1.19). Genes: aroA (GGR39_002584, A0A7W6FZ34)
  3-phosphoshikimate + phosphoenolpyruvate = 5-O-(1-carboxyvinyl)-3-phosphoshikimate + phosphate [RHEA:21256]
Step 7 of 7: chorismate synthase (EC 4.2.3.5). Genes: aroC (GGR39_002433, A0A7W6BZK8)
  5-O-(1-carboxyvinyl)-3-phosphoshikimate = chorismate + phosphate [RHEA:21020]
